# Cationic antimicrobial peptide (CAMP) resistance - Roseomonas marmotae
KEGG pathway rmt01503
Organism: Roseomonas marmotae (Prokaryotes > Bacteria > Alphaproteobacteria > Roseomonas)
Genes are placed on KEGG's reference pathway by orthology. The organism may not use every step.
Only part of this genome's gene assignments is listed here.
Class: Human Diseases > Drug resistance: antimicrobial

[Interactions and regulation (reference wiring, genes placed by orthology)]
* IAI58_18745 [prtC] inhibits LL-37.
* lpxA activates KDO2-lipid A.

[Genes]
* lpxA (IAI58_09900): acyl-ACP--UDP-N-acetylglucosamine O-acyltransferase [K00677; EC 2.3.1.129]
* IAI58_18745: DUF4214 domain-containing protein [K01406; EC 3.4.24.40]
* IAI58_13935: efflux RND transporter periplasmic adaptor subunit [K03585]
* IAI58_03030: trypsin-like peptidase domain-containing protein [K04771; EC 3.4.21.107]
* IAI58_08910: DegQ family serine endoprotease [K04771; EC 3.4.21.107]
* IAI58_18160: trypsin-like peptidase domain-containing protein [K04771; EC 3.4.21.107]
* IAI58_06955: lysylphosphatidylglycerol synthetase family protein [K14205; EC 2.3.2.3]
* mprF (IAI58_15240): bifunctional lysylphosphatidylglycerol flippase\/synthetase MprF [K14205; EC 2.3.2.3]
